Isopentenyl diphosphate biosynthesis via DXP pathway in Ohtaekwangia koreensis

Class: Isoprenoid biosynthesis. Proteins placed by automatic annotation (unreviewed entries).

Sub-pathway: isopentenyl diphosphate from 1-deoxy-D-xylulose 5-phosphate
Step 1 of 6: 1-deoxy-D-xylulose-5-phosphate reductoisomerase (EC 1.1.1.267). Genes: dxr (SAMN05660236_0979, A0A1T5JCQ6)
  2-C-methyl-D-erythritol 4-phosphate + NADP(+) = 1-deoxy-D-xylulose 5-phosphate + NADPH + H(+) [RHEA:13717]
Step 2 of 6: 2-C-methyl-D-erythritol 4-phosphate cytidylyltransferase (EC 2.7.7.60). Genes: ispD (SAMN05660236_0228, A0A1T5INR1)
  2-C-methyl-D-erythritol 4-phosphate + CTP + H(+) = 4-CDP-2-C-methyl-D-erythritol + diphosphate [RHEA:13429]
Step 3 of 6: 4-(cytidine 5'-diphospho)-2-C-methyl-D-erythritol kinase (EC 2.7.1.148). Genes: ispE (SAMN05660236_3738, A0A1T5LQZ7)
  4-CDP-2-C-methyl-D-erythritol + ATP = 4-CDP-2-C-methyl-D-erythritol 2-phosphate + ADP + H(+) [RHEA:18437]
Step 4 of 6: 2-C-methyl-D-erythritol 2,4-cyclodiphosphate synthase (EC 4.6.1.12). Genes: ispF (SAMN05660236_3483, A0A1T5LM25)
  4-CDP-2-C-methyl-D-erythritol 2-phosphate = 2-C-methyl-D-erythritol 2,4-cyclic diphosphate + CMP [RHEA:23864]
Step 5 of 6: (E)-4-hydroxy-3-methylbut-2-enyl-diphosphate synthase (flavodoxin) (EC 1.17.7.3); (E)-4-hydroxy-3-methylbut-2-enyl-diphosphate synthase (ferredoxin) (EC 1.17.7.1). Genes: ispG (SAMN05660236_1679, A0A1T5K0J1)
  (2E)-4-hydroxy-3-methylbut-2-enyl diphosphate + oxidized [flavodoxin] + H2O + 2 H(+) = 2-C-methyl-D-erythritol 2,4-cyclic diphosphate + reduced [flavodoxin] [RHEA:43604]
  (2E)-4-hydroxy-3-methylbut-2-enyl diphosphate + 2 oxidized [2Fe-2S]-[ferredoxin] + H2O = 2-C-methyl-D-erythritol 2,4-cyclic diphosphate + 2 reduced [2Fe-2S]-[ferredoxin] + H(+) [RHEA:26119]
